AGORA2 Ruminococcus gauvreauii DSM 19829: Fatty acid oxidation
Organism: Ruminococcus gauvreauii DSM 19829
9 reactions and 5 genes.

1. acetyl-CoA C-acyltransferase (butanoyl-CoA) (r), EC 2.3.1.16
   Acetyl-CoA + Butanoyl-CoA <-> 3-Oxohexanoyl-CoA + CoA  (cytosol)
   Genes: g.207264.CDS.2689 or g.207264.CDS.2689

2. acetyl-CoA C-acyltransferase (hexanoyl-CoA) (r), EC 2.3.1.16
   Acetyl-CoA + Hexanoyl-CoA (n-C6:0CoA) <-> 3-Oxooctanoyl-CoA + CoA  (cytosol)
   Genes: g.207264.CDS.2689

3. acetyl-CoA C-acyltransferase (octanoyl-CoA) (r), EC 2.3.1.16
   Acetyl-CoA + Octanoyl-CoA (n-C8:0CoA) <-> 3-Oxodecanoyl-CoA + CoA  (cytosol)
   Genes: g.207264.CDS.2689

4. acetyl-CoA C-acyltransferase (decanoyl-CoA) (r), EC 2.3.1.16
   Acetyl-CoA + Decanoyl-CoA (n-C10:0CoA) <-> 3-Oxododecanoyl-CoA + CoA  (cytosol)
   Genes: g.207264.CDS.2689

5. acetyl-CoA C-acyltransferase (dodecanoyl-CoA) (r), EC 2.3.1.16
   Acetyl-CoA + Dodecanoyl-CoA (n-C12:0CoA) <-> 3-Oxotetradecanoyl-CoA + CoA  (cytosol)
   Genes: g.207264.CDS.2689

6. acetyl-CoA C-acyltransferase (tetradecanoyl-CoA) (r), EC 2.3.1.16
   Acetyl-CoA + Tetradecanoyl-CoA (n-C14:0CoA) <-> 3-oxopalmitoyl-CoA(4-) + CoA  (cytosol)
   Genes: g.207264.CDS.2689

7. Acetyl Coenzyme A Carboxylase, EC 6.4.1.2
   Acetyl-CoA + ATP + Bicarbonate -> ADP + H+ + Malonyl-CoA + phosphate  (cytosol)
   Genes: g.207264.CDS.1860

8. Malonyl Coenzyme A-Acp Transacylase, EC 2.3.1.85
   acyl carrier protein + Malonyl-CoA <-> CoA + Malonyl-[acyl-carrier protein]  (cytosol)
   Genes: g.207264.CDS.1498

9. Acetyl Coenzyme A Acp Transacylase, EC 2.3.1.38
   acyl carrier protein + Acetyl-CoA <-> Acetyl-ACP + CoA  (cytosol)
   Genes: g.207264.CDS.1220 and g.207264.CDS.1001